Tyrosine metabolism in Collinsella aerofaciens ERR2230090
Subsystem of AGORA2 Collinsella aerofaciens ERR2230090, a genome-scale metabolic model of Collinsella aerofaciens ERR2230090, version 2.01. It holds 3 reactions and 9 genes.

reaction | equation | compartment | EC | gene rule | PMID
PPND: prephenate dehydrogenase | NAD+ + Prephenate -> 3-(4-hydroxyphenyl)pyruvate + CO2 + NADH | cytosol | 1.3.1.12 | ERR2230090.contigs.RAST.CDS.1514 | -
TYRTA: Tyrosine Transaminase | 2-Oxoglutarate + L-tyrosine <-> 3-(4-hydroxyphenyl)pyruvate + L-glutamate | cytosol | 2.6.1.1, 2.6.1.5, 2.6.1.57, 2.6.1.9 | (ERR2230090.contigs.RAST.CDS.103 or ERR2230090.contigs.RAST.CDS.1094 or ERR2230090.contigs.RAST.CDS.468 or ERR2230090.contigs.RAST.CDS.897 or ERR2230090.contigs.RAST.CDS.624 or ERR2230090.contigs.RAST.CDS.114 or ERR2230090.contigs.RAST.CDS.1399) or ERR2230090.contigs.RAST.CDS.1094 or (unknown gene and ERR2230090.contigs.RAST.CDS.439) | -
PPND2: PrephenateNADP+ oxidoreductase(decarboxylating) | NADP+ + Prephenate -> 3-(4-hydroxyphenyl)pyruvate + CO2 + NADPH | cytosol | 1.3.1.13 | ERR2230090.contigs.RAST.CDS.1514 | -